Organism: Oceanithermus profundus DSM 14977. Proteins placed by automatic annotation (unreviewed entries).

Sub-pathway: UDP-N-acetyl-alpha-D-glucosamine from N-acetyl-alpha-D-glucosamine 1-phosphate
Step 1 of 1: UDP-N-acetylglucosamine diphosphorylase (EC 2.7.7.23); glucosamine-1-phosphate N-acetyltransferase (EC 2.3.1.157). Genes: glmU (Ocepr_2207, E4UAF1)
  N-acetyl-alpha-D-glucosamine 1-phosphate + UTP + H(+) = UDP-N-acetyl-alpha-D-glucosamine + diphosphate [RHEA:13509]
  alpha-D-glucosamine 1-phosphate + acetyl-CoA = N-acetyl-alpha-D-glucosamine 1-phosphate + CoA + H(+) [RHEA:13725]

Pathway: UDP-N-acetyl-alpha-D-glucosamine biosynthesis (nucleotide-sugar biosynthesis) in Oceanithermus profundus DSM 14977.
